Protein translocation > mitochondrion > inner mitochondrion membrane TIM22 insertion system > component Tim13
Beta vulgaris subsp. vulgaris, MapMan bin assignment (MapMan store resource 534)

Identifier: 23.2.4.5
Parent bin: Protein translocation > mitochondrion > inner mitochondrion membrane TIM22 insertion system

Genes assigned to this bin (1):
- bv5_104320_qkpz
